Gut microbiome atlas model msp_1202: genome-scale metabolic model of unclassified Blautia (metagenomic species pangenome msp_1202)
An automatically built model of a metagenomic species pangenome from the Human Gut Microbiome Atlas. It has no gene rules.

The model has 1198 reactions, 1196 metabolites and 0 genes. Metabolites by compartment: cytosol 1057, boundary 138, extracellularC 1.
The model file names no subsystems; reactions are grouped by the subsystem or pathway that their identifiers have in BiGG, VMH, KEGG or MetaCyc, so a group may be only a fragment of its pathway.

Subsystems (reactions, genes):
- Reactions with no subsystem: 332, 0
- Transport: 149, 0
- Exchange and demand reactions: 130, 0
- Purine metabolism: 41, 0
- Porphyrin and chlorophyll metabolism: 34, 0
- Pyrimidine metabolism: 32, 0
- Fatty acid biosynthesis: 23, 0
- Galactose metabolism: 20, 0
- Glycolysis / Gluconeogenesis: 19, 0
- Cysteine and methionine metabolism: 19, 0
- Starch and sucrose metabolism: 17, 0
- Aminoacyl-tRNA biosynthesis: 17, 0
- Amino sugar and nucleotide sugar metabolism: 16, 0
- Phenylalanine, tyrosine and tryptophan biosynthesis: 14, 0
- Terpenoid backbone biosynthesis: 14, 0
- Glycine, serine and threonine metabolism: 13, 0
- One carbon pool by folate: 13, 0
- Nicotinate and nicotinamide metabolism: 12, 0
- Alanine, aspartate and glutamate metabolism: 12, 0
- Arginine and proline metabolism: 12, 0
- Lysine biosynthesis: 12, 0
- Valine, leucine and isoleucine biosynthesis: 12, 0
- Pantothenate and CoA biosynthesis: 11, 0
- Pentose phosphate pathway: 11, 0
- Folate biosynthesis: 10, 0
- Citrate cycle (TCA cycle): 9, 0
- Thiamine metabolism: 9, 0
- Drug metabolism - other enzymes: 9, 0
- Pyruvate metabolism: 8, 0
- Glyoxylate and dicarboxylate metabolism: 8, 0
- Glycerolipid metabolism: 8, 0
- Phenylalanine metabolism: 7, 0
- Methane metabolism: 7, 0
- Histidine metabolism: 7, 0
- Peptidoglycan biosynthesis: 7, 0
- Glutathione metabolism: 5, 0
- Glycerophospholipid metabolism: 5, 0
- Fructose and mannose metabolism: 5, 0
- Propanoate metabolism: 5, 0
- Butanoate metabolism: 5, 0
- Nitrogen metabolism: 4, 0
- Riboflavin metabolism: 4, 0
- Valine, leucine and isoleucine degradation: 4, 0
- Sphingolipid metabolism: 4, 0
- Vitamin B6 metabolism: 3, 0
- Taurine and hypotaurine metabolism: 3, 0
- D-Glutamine and D-glutamate metabolism: 3, 0
- Streptomycin biosynthesis: 3, 0
- Sulfur metabolism: 3, 0
- Synthesis and degradation of ketone bodies: 2, 0
- Ubiquinone and other terpenoid-quinone biosynthesis: 2, 0
- Carbon fixation in photosynthetic organisms: 2, 0
- Biotin metabolism: 2, 0
- Inositol phosphate metabolism: 2, 0
- Pentose and glucuronate interconversions: 2, 0
- L-idonate degradation: 2, 0
- Cyanoamino acid metabolism: 2, 0
- Tyrosine metabolism: 2, 0
- Phenylpropanoid biosynthesis: 2, 0
- Naphthalene degradation: 2, 0
- adenosylcobalamin biosynthesis II (aerobic): 2, 0
- Fatty Acid Degradation: 2, 0
- Ascorbate and aldarate metabolism: 2, 0
- superpathway of fatty acid biosynthesis II (plant): 2, 0
- Chloroalkane and chloroalkene degradation: 2, 0
- (aminomethyl)phosphonate degradation: 1, 0
- pyruvate fermentation to acetate and lactate I: 1, 0
- superoxide radicals degradation: 1, 0
- D-Alanine metabolism: 1, 0
- superpathway of chorismate metabolism: 1, 0
- Lysine degradation: 1, 0
- S-methyl-5-thio-alpha-D-ribose 1-phosphate degradation II: 1, 0
- sorbitol biosynthesis II: 1, 0
- sedoheptulose bisphosphate bypass: 1, 0
- L-lysine biosynthesis I: 1, 0
- Phosphonate and phosphinate metabolism: 1, 0
- glycocholate metabolism (bacteria): 1, 0
- Benzoate degradation: 1, 0
- superpathway of seleno-compound metabolism: 1, 0
- Lipopolysaccharide biosynthesis: 1, 0
- Selenocompound metabolism: 1, 0
- lactose degradation II: 1, 0
- poly(ribitol phosphate) wall teichoic acid biosynthesis I (B. subtilis): 1, 0
- Biosynthesis of ansamycins: 1, 0
- Metabolism of xenobiotics by cytochrome P450: 1, 0
- N-Glycan biosynthesis: 1, 0
- S-adenosyl-L-methionine cycle I: 1, 0
- Ether lipid metabolism: 1, 0
- Glycosphingolipid biosynthesis - ganglio series: 1, 0
- Penicillin and cephalosporin biosynthesis: 1, 0
- UREA CYCLE: 1, 0
- vancomycin resistance I: 1, 0
- Biosynthesis of unsaturated fatty acids: 1, 0
- enterobacterial common antigen biosynthesis: 1, 0
- superpathway of cytosolic glycolysis (plants), pyruvate dehydrogenase and TCA cycle: 1, 0
- superpathway of branched chain amino acid biosynthesis: 1, 0
- superpathway of phospholipid biosynthesis I (bacteria): 1, 0
- fructoselysine and psicoselysine degradation: 1, 0
- sulfide oxidation III (persulfide dioxygenase): 1, 0
- ATP biosynthesis: 1, 0
- L-leucine degradation I: 1, 0

Biomass reaction Biomass_Bacteria: 54.613 H2O + 59.98 ATP + 0.001787 NAD + 4.5e-05 NADH + 0.000335 NADPH + 0.000112 NADP + 0.000168 CoA + 0.01128 NH3 + 0.000223 FAD + 0.000223 Pyridoxal phosphate + 0.000223 S-Adenosyl-L-methionine + 0.000279 Acetyl-CoA + 0.2557 L-Glutamate + 0.000223 Heme + 0.003008 Mn2+ + 0.5953 Glycine + 0.003008 Zn2+ + 0.4991 L-Alanine + 0.2091 GTP + 0.3334 L-Lysine + 0.2342 L-Aspartate + 0.000223 GSH + 0.00376 Sulfate + 0.2874 L-Arginine + 0.1298 CTP + 0.2557 L-Glutamine + 0.2097 L-Serine + 0.000223 TPP + 0.003008 Cu2+ + 0.1493 L-Methionine + 0.1401 UTP + 0.004512 Ca2+ + 0.05523 L-Tryptophan + 0.18 L-Phenylalanine + 0.134 L-Tyrosine + 3.1e-05 Malonyl-CoA + 9.8e-05 Succinyl-CoA + 0.08899 L-Cysteine + 0.000223 Tetrahydrofolate + 0.004512 Cl- + 0.4378 L-Leucine + 0.02481 dATP + 0.03327 Putrescine + 0.0921 L-Histidine + 0.000223 5-10-Methylenetetrahydrofolate + 0.2148 L-Proline + 0.2342 L-Asparagine + 0.003008 Co2+ + 0.4119 L-Valine + 0.2465 L-Threonine + 0.000223 10-Formyltetrahydrofolate + 0.000223 Chorismate + 0.000223 Riboflavin + 0.02561 dGTP + 0.007519 Mg + 0.006744 Spermidine + 0.2823 L-Isoleucine + 0.000223 5-Methyltetrahydrofolate + 0.02561 dCTP + 0.02481 TTP + 0.000223 Siroheme + 5.5e-05 Bactoprenyl diphosphate + 0.006767 Fe2+ + 0.006767 fe3 + 0.001345 two linked disacharide tripeptide murein units (uncrosslinked, middle of chain) + 0.000605 two disacharide linked murein units, tripeptide crosslinked tetrapeptide (A2pm->D-ala) (middle of chain) + 0.005381 two linked disacharide tetrapeptide murein units (uncrosslinked, middle of chain) + 0.005448 two disacharide linked murein units, tetrapeptide corsslinked tetrapeptide (A2pm->D-ala) (middle of chain) + 0.000673 three disacharide linked murein units (tetrapeptide crosslinked tetrapeptide (A2pm->D-ala) & tetrapeptide corsslinked tetrapeptide (A2pm->D-ala)) (middle of chain) => 59.81 ADP + 58.8062 Phosphate + 0.7498 PPi + 59.81 H+ + Biomass